Lipoprotein biosynthesis (signal peptide cleavage) in Caballeronia glathei

Class: Protein modification. Proteins placed by automatic annotation (unreviewed entries).

Other members. Genes: lspA (BG61_11640, A0A069PV75)
